# C5-Branched dibasic acid metabolism - Azorhizobium caulinodans
KEGG pathway azc00660
Organism: Azorhizobium caulinodans (Prokaryotes > Bacteria > Alphaproteobacteria > Azorhizobium)
Derived from the reference map by orthology, which does not show that the pathway is active here.
Class: Metabolism > Carbohydrate metabolism

## Isoleucine biosynthesis, pyruvate => 2-oxobutanoate (module M00535, partly present)
Step 1: Pyruvate => (R)-2-Methylmalate. Reaction R07399. No gene is listed for this step.
Step 2: (R)-2-Methylmalate <=> 2-Methylmaleate. (R)-2-Methylmalate <=> 2-Methylmaleate + H2O (R03896, EC 4.2.1.35). Catalysed by 3-isopropylmalate/(R)-2-methylmalate dehydratase large subunit: AZC_2106, AZC_4061; 3-isopropylmalate/(R)-2-methylmalate dehydratase small subunit: AZC_2107, AZC_4057.
Step 3: 2-Methylmaleate <=> D-erythro-3-Methylmalate. 2-Methylmaleate + H2O <=> D-erythro-3-Methylmalate (R03898, EC 4.2.1.35). Catalysed by 3-isopropylmalate/(R)-2-methylmalate dehydratase large subunit: AZC_2106, AZC_4061; 3-isopropylmalate/(R)-2-methylmalate dehydratase small subunit: AZC_2107, AZC_4057.
Step 4: D-erythro-3-Methylmalate <=> 2-Oxobutanoate. 2-Oxobutanoate + CO2 + NADH + H+ <=> D-erythro-3-Methylmalate + NAD+ (R00994, EC 1.1.1.85). Catalysed by 3-isopropylmalate dehydrogenase: AZC_0304.

## Further reactions
Pyruvate => Parapyruvate. Parapyruvate <=> 2 Pyruvate (R00008, EC 4.1.3.17). Catalysed by 4-hydroxy-4-methyl-2-oxoglutarate aldolase: AZC_3351, AZC_1803.
Pyruvate => (S)-2-Acetolactate. (S)-2-Acetolactate + CO2 <=> 2 Pyruvate (R00226, EC 2.2.1.6). Catalysed by acetolactate synthase I/II/III large subunit: AZC_2376, AZC_4176; acetolactate synthase I/III small subunit: AZC_2375.
Propanoyl-CoA + Glyoxylate <=> L-erythro-3-Methylmalyl-CoA (R00934, EC 4.1.3.24). Catalysed by malyl-CoA/(S)-citramalyl-CoA lyase: AZC_1227.
L-erythro-3-Methylmalyl-CoA <=> 2-Methylfumaryl-CoA. L-erythro-3-Methylmalyl-CoA <=> 2-Methylfumaryl-CoA + H2O (R05076, EC 4.2.1.148). Catalysed by 2-methylfumaryl-CoA hydratase: maoC (AZC_3739).
Itaconate <=> Itaconyl-CoA. ATP + Itaconate + CoA <=> ADP + Orthophosphate + Itaconyl-CoA (R02404, EC 6.2.1.5). Catalysed by succinyl-CoA synthetase alpha subunit: AZC_4014; succinyl-CoA synthetase beta subunit: AZC_4015.
Itaconyl-CoA <=> Itaconate. Succinyl-CoA + Itaconate <=> Succinate + Itaconyl-CoA (R02407, EC 2.8.3.-). Catalysed by itaconate CoA-transferase: AZC_1842.
(3S)-Citramalyl-CoA <=> Pyruvate. (3S)-Citramalyl-CoA <=> Acetyl-CoA + Pyruvate (R00237, EC 4.1.3.25). Catalysed by malyl-CoA/(S)-citramalyl-CoA lyase: AZC_1227.
(S)-2-Methylmalate <=> (3S)-Citramalyl-CoA. Succinyl-CoA + (S)-2-Methylmalate <=> Succinate + (3S)-Citramalyl-CoA (R03154, EC 2.8.3.22). Catalysed by itaconate CoA-transferase: AZC_1842.
